Organism: Acinetobacter silvestris. Proteins placed by automatic annotation (unreviewed entries).

Sub-pathway: CMP-3-deoxy-D-manno-octulosonate from 3-deoxy-D-manno-octulosonate and CTP
Step 1 of 1: 3-deoxy-manno-octulosonate cytidylyltransferase (EC 2.7.7.38). Genes: kdsB (B9T28_10580, A0A1Y3CF14)
  3-deoxy-alpha-D-manno-oct-2-ulosonate + CTP = CMP-3-deoxy-beta-D-manno-octulosonate + diphosphate [RHEA:23448]

Pathway: CMP-3-deoxy-D-manno-octulosonate biosynthesis (nucleotide-sugar biosynthesis) in Acinetobacter silvestris.
